One subsystem of AGORA2 Bilophila wadsworthia 3 1 6, a genome-scale metabolic model of Bilophila wadsworthia 3 1 6, version 2.01: 11 reactions and 16 genes.

1. 4-amino-5-hydroxymethyl-2-methylpyrimidine synthetase
   5-amino-1-(5-phospho-D-ribosyl)imidazole + H2O → 4-Amino-5-hydroxymethyl-2-methylpyrimidine + glycolaldehyde + 0.5 O2 + phosphate  (cytosol)
   Genes: 563192.3.peg.2868

2. hydroxymethylpyrimidine kinase (ATP), EC 2.7.1.49
   4-Amino-5-hydroxymethyl-2-methylpyrimidine + ATP → 4-Amino-2-methyl-5-phosphomethylpyrimidine + ADP + H+  (cytosol)
   Genes: 563192.3.peg.2610

3. phosphomethylpyrimidine kinase, EC 2.7.4.7
   4-Amino-2-methyl-5-phosphomethylpyrimidine + ATP → 2-Methyl-4-amino-5-hydroxymethylpyrimidine diphosphate + ADP  (cytosol)
   Genes: 563192.3.2610_18.peg

4. thiamine-phosphate diphosphorylase, EC 2.5.1.3
   2-Methyl-4-amino-5-hydroxymethylpyrimidine diphosphate + 4-Methyl-5-(2-phosphoethyl)-thiazole + H+ → Diphosphate + Thiamin monophosphate  (cytosol)
   Genes: 563192.3.peg.3928

5. thiamine-phosphate kinase, EC 2.7.4.16
   ATP + Thiamin monophosphate → ADP + Thiamine diphosphate  (cytosol)
   Genes: 563192.3.peg.2322

6. Thiamine-phosphate diphosphorylase
   2-Methyl-4-amino-5-hydroxymethylpyrimidine diphosphate + 4-Methyl-5-[2-(phosphonooxy)ethyl]-1,3-thiazole-2-carboxylate + 2 H+ ⇌ CO2 + Diphosphate + Thiamin monophosphate  (cytosol)
   Genes: 563192.3.3928_5.peg

7. 4-amino-2-methyl-5-phosphomethylpyrimidine synthetase
   5-amino-1-(5-phospho-D-ribosyl)imidazole + H2O + NAD+ → 4-Amino-2-methyl-5-phosphomethylpyrimidine + 2 Formate + 3 H+ + NADH  (cytosol)
   Genes: 563192.3.peg.2868

8. 4-amino-2-methyl-5-phosphomethylpyrimidine synthetase
   5-amino-1-(5-phospho-D-ribosyl)imidazole + S-Adenosyl-L-methionine → 4-Amino-2-methyl-5-phosphomethylpyrimidine + carbon monoxide + 5-Deoxyadenosine + Formate + 2 H+ + L-methionine  (cytosol)
   Genes: 563192.3.2868_16.peg

9. Thiazole synthase
   1-deoxy-D-xylulose 5-phosphate + Iminoglycine + Thiocarboxy-[ThiS protein] ⇌ 2-[(2R,5Z)-2-Carboxy-4-methylthiazol-5(2H)-ylidene]ethyl phosphate + 2 H2O + H+ + [ThiS protein]  (cytosol)
   Genes: 563192.3.3940.peg

10. hydroxyethylthiazole kinase, EC 2.7.1.50
   4-Methyl-5-(2-hydroxyethyl)-thiazole + ATP → 4-Methyl-5-(2-phosphoethyl)-thiazole + ADP + H+  (cytosol)
   Genes: 563192.3.peg.407

11. thiazole phosphate synthesis
   ATP + L-cysteine + 1-deoxy-D-xylulose 5-phosphate + L-tyrosine → 4-Hydroxy-benzyl alcohol + 4-Methyl-5-(2-phosphoethyl)-thiazole + L-alanine + AMP + CO2 + H2O + H+ + Diphosphate  (cytosol)
   Genes: (563192.3.peg.1439 and 563192.3.peg.1440 and 563192.3.peg.3940 and 563192.3.peg.3942 and 563192.3.peg.609) or (563192.3.peg.1456 and 563192.3.peg.3940 and 563192.3.peg.3941 and 563192.3.peg.3942 and 563192.3.peg.609)

Genes: 563192.3.peg.2868, 563192.3.2868_16.peg, 563192.3.3940.peg, 563192.3.peg.407, 563192.3.peg.2610, 563192.3.2610_18.peg, 563192.3.peg.1439, 563192.3.peg.1440, 563192.3.peg.3940, 563192.3.peg.3942, 563192.3.peg.609, 563192.3.peg.1456, 563192.3.peg.3941, 563192.3.peg.2322, 563192.3.peg.3928, 563192.3.3928_5.peg

Subsystem: Thiamine metabolism